Menaquinone biosynthesis in Marinibacterium profundimaris

Class: Quinol/quinone metabolism. Proteins placed by automatic annotation (unreviewed entries).

Sub-pathway: menaquinol from 1,4-dihydroxy-2-naphthoate
Step 2 of 2: demethylmenaquinone methyltransferase (EC 2.1.1.163); 2-methoxy-6-polyprenyl-1,4-benzoquinol methylase (EC 2.1.1.201). Genes: ubiE (ATO3_05390, A0A225NS48)
  a 2-demethylmenaquinol + S-adenosyl-L-methionine = a menaquinol + S-adenosyl-L-homocysteine + H(+) [RHEA:42640]
  a 2-methoxy-6-(all-trans-polyprenyl)benzene-1,4-diol + S-adenosyl-L-methionine = a 5-methoxy-2-methyl-3-(all-trans-polyprenyl)benzene-1,4-diol + S-adenosyl-L-homocysteine + H(+) [RHEA:28286]
